Organism: Promicromonospora sukumoe. Proteins placed by automatic annotation (unreviewed entries).

Sub-pathway: IMP from hypoxanthine
Step 1 of 1: hypoxanthine phosphoribosyltransferase (EC 2.4.2.8). Genes: FHX71_004404 (A0A7W3JCR4)
  GMP + diphosphate = guanine + 5-phospho-alpha-D-ribose 1-diphosphate [RHEA:25424]
  IMP + diphosphate = hypoxanthine + 5-phospho-alpha-D-ribose 1-diphosphate [RHEA:17973]

Pathway: IMP biosynthesis via salvage pathway (purine metabolism) in Promicromonospora sukumoe.
